Pathway: Vancomycin resistance - Neobacillus thermocopriae
KEGG pathway ntm01502
Organism: Neobacillus thermocopriae (Prokaryotes > Bacteria > Bacilli > Neobacillus)
Genes are placed on KEGG's reference pathway by orthology. The organism may not use every step.
Class: Human Diseases > Drug resistance: antimicrobial

Vancomycin (VCM) is a glycopeptide antibiotic agent that inhibits the synthesis of peptidolgycan in the production of bacterial cell walls. It is active in most Gram-positive bacteria and acts by binding to the D-Ala-D-Ala C-terminus of pentapeptide, thus blocking the addition of subunits to the peptidoglycan backbone. The resistance to VCM was first described among enterococci in the late 1980s in Europe. Subsequently, vancomycin-resistant enteococci (VRE) have been observed in many countries. The genes encoding resistance are carried on plasmids that can tranfer themselves from cell to cell and on tranponsons that can jump from plamids to the chromosome. Up to now, at least six resistance operon types are characterized, namely VanA, VanB, VanC, VanD, VanE and VanG. The VanA and VanB operons are detected on plasmids or in the chromosome, whereas the rest are found in the chromosome. In addition, Streptomyces, which is non-pathogenic, non-glycopeptide-producing actinomycete, also shows high-level resistance to VCM. In Streptomyces, novel genes (vanK and vanJ) are characterized with no counterparts found in the resistance clusters of pathogenic bacteria. The expression of vancomycin resistance pathway is induced by the VanS-VanR two component system, and D-Ala-D-Lac or D-Ala-D-Ser dipsipeptides are formed in place of D-Ala-D-Ala dipeptide. Thus, VCM cannot bind to pentadepsipeptide[D-Lac] or pentadepsipeptide[D-Ser]. The D-Ala-D-Lac variation shows high levels of resistance to VCM, especially in VanA type, wheras the D-Ala-D-Ser variation shows low levels of resistance. The modified pepidoglycan can interact with cross-linking enzymes (PBPs), thus cell wall is successfully formed.

Genes
BTDUT50_00630: D-alanine--D-alanine ligase [K01921; EC 6.3.2.4]
BTDUT50_00605: alanine racemase [K01775; EC 5.1.1.1]
BTDUT50_00625: UDP-N-acetylmuramoyl-tripeptide--D-alanyl-D-alanine ligase [K01929; EC 6.3.2.10]
BTDUT50_06880: phospho-N-acetylmuramoyl-pentapeptide-transferase [K01000; EC 2.7.8.13]
murG (BTDUT50_06895): undecaprenyldiphospho-muramoylpentapeptide beta-N-acetylglucosaminyltransferase [K02563; EC 2.4.1.227]
BTDUT50_09195: peptidase M15 [K07260; EC 3.4.17.14]
